Organism: Aquitalea aquatica. Proteins placed by automatic annotation (unreviewed entries).

Sub-pathway: iminoaspartate from L-aspartate (oxidase route)
Step 1 of 1: L-aspartate oxidase (EC 1.4.3.16). Genes: nadB (H2Z84_20590, A0A838YE69)
  L-aspartate + O2 = iminosuccinate + H2O2 [RHEA:25876]

Sub-pathway: nicotinate D-ribonucleotide from nicotinate
Step 1 of 1: nicotinate phosphoribosyltransferase (EC 6.3.4.21). Genes: pncB (H2Z84_12285, A0A838Y6Z6)
  5-phospho-alpha-D-ribose 1-diphosphate + nicotinate + ATP + H2O = nicotinate beta-D-ribonucleotide + ADP + phosphate + diphosphate [RHEA:36163]

Sub-pathway: quinolinate from L-kynurenine
Step 2 of 3: kynureninase (EC 3.7.1.3). Genes: kynU (H2Z84_09675, A0A838Y431)
  L-kynurenine + H2O = anthranilate + L-alanine + H(+) [RHEA:16813]
  3-hydroxy-L-kynurenine + H2O = 3-hydroxyanthranilate + L-alanine + H(+) [RHEA:25143]

Sub-pathway: nicotinate D-ribonucleotide from quinolinate
Step 1 of 1: nicotinate-nucleotide diphosphorylase (carboxylating) (EC 2.4.2.19). Genes: H2Z84_19860 (A0A838YDT2)
  nicotinate beta-D-ribonucleotide + CO2 + diphosphate = quinolinate + 5-phospho-alpha-D-ribose 1-diphosphate + 2 H(+) [RHEA:12733]

Sub-pathway: deamido-NAD(+) from nicotinate D-ribonucleotide
Step 1 of 1: nicotinate-nucleotide adenylyltransferase (EC 2.7.7.18). Genes: nadD (H2Z84_03295, A0A838Y0J7)
  nicotinate beta-D-ribonucleotide + ATP + H(+) = deamido-NAD(+) + diphosphate [RHEA:22860]

Sub-pathway: NAD(+) from deamido-NAD(+) (L-Gln route)
Step 1 of 1: NAD(+) synthase (glutamine-hydrolyzing) (EC 6.3.5.1). Genes: nadE (H2Z84_12190, A0A838Y1Q6)
  deamido-NAD(+) + L-glutamine + ATP + H2O = L-glutamate + AMP + diphosphate + NAD(+) + H(+) [RHEA:24384]

Not placed at a step:
Other members. Genes: nadA (H2Z84_07480, A0A838YC46)

Pathway: NAD(+) biosynthesis (cofactor biosynthesis) in Aquitalea aquatica.
